Citrate cycle (TCA cycle) - Vibrio anguillarum NB10
KEGG pathway vau00020
Organism: Vibrio anguillarum NB10 (Prokaryotes > Bacteria > other Gammaproteobacteria > Vibrio)
Projected from a reference pathway through KEGG orthologs, so not all of it need apply to this organism.
Class: Metabolism > Carbohydrate metabolism

The citrate cycle (TCA cycle, Krebs cycle) is an important aerobic pathway for the final steps of the oxidation of carbohydrates and fatty acids. The cycle starts with acetyl-CoA, the activated form of acetate, derived from glycolysis and pyruvate oxidation for carbohydrates and from beta oxidation of fatty acids. The two-carbon acetyl group in acetyl-CoA is transferred to the four-carbon compound of oxaloacetate to form the six-carbon compound of citrate. In a series of reactions two carbons in citrate are oxidized to CO2 and the reaction pathway supplies NADH for use in the oxidative phosphorylation and other metabolic processes. The pathway also supplies important precursor metabolites including 2-oxoglutarate. At the end of the cycle the remaining four-carbon part is transformed back to oxaloacetate. According to the genome sequence data, many organisms seem to lack genes for the full cycle, but contain genes for specific segments.

Citrate cycle (TCA cycle, Krebs cycle) (module M00009, complete in this genome):
(1) Acetyl-CoA + Oxaloacetate <=> Citrate. Citrate + CoA <=> Acetyl-CoA + H2O + Oxaloacetate (R00351, EC 2.3.3.1). Catalysed by citrate synthase: gltA (VANGNB10_cI1902).
(2) Citrate <=> Isocitrate. Citrate <=> cis-Aconitate + H2O (R01325, EC 4.2.1.3). Catalysed by aconitate hydratase 2 / 2-methylisocitrate dehydratase: acnB (VANGNB10_cI0501). Then: Isocitrate <=> cis-Aconitate + H2O (R01900, EC 4.2.1.3). Catalysed by aconitate hydratase 2 / 2-methylisocitrate dehydratase: acnB. Alternatively: Citrate <=> Isocitrate (R01324, EC 4.2.1.3). Catalysed by aconitate hydratase 2 / 2-methylisocitrate dehydratase: acnB.
(3) Isocitrate => 2-Oxoglutarate. Isocitrate + NADP+ <=> Oxalosuccinate + NADPH + H+ (R01899, EC 1.1.1.42). Catalysed by isocitrate dehydrogenase: icd (VANGNB10_cI1076). Then: Oxalosuccinate <=> 2-Oxoglutarate + CO2 (R00268, EC 1.1.1.42). Catalysed by isocitrate dehydrogenase: icd. Alternatively: Isocitrate + NADP+ <=> 2-Oxoglutarate + CO2 + NADPH + H+ (R00267, EC 1.1.1.42). Catalysed by isocitrate dehydrogenase: icd.
(4) 2-Oxoglutarate + Enzyme N6-(lipoyl)lysine => [Dihydrolipoyllysine-residue succinyltransferase] S-succinyldihydrolipoyllysine. 2-Oxoglutarate + Thiamin diphosphate <=> 3-Carboxy-1-hydroxypropyl-ThPP + CO2 (R00621, EC 1.2.4.2). Catalysed by 2-oxoglutarate dehydrogenase E1 component: sucA (VANGNB10_cI1897c). Then: 3-Carboxy-1-hydroxypropyl-ThPP + Enzyme N6-(lipoyl)lysine <=> [Dihydrolipoyllysine-residue succinyltransferase] S-succinyldihydrolipoyllysine + Thiamin diphosphate (R03316, EC 1.2.4.2). Catalysed by 2-oxoglutarate dehydrogenase E1 component: sucA. Alternatively: 2-Oxoglutarate + Enzyme N6-(lipoyl)lysine <=> [Dihydrolipoyllysine-residue succinyltransferase] S-succinyldihydrolipoyllysine + CO2 (R01700, EC 1.2.4.2). Catalysed by 2-oxoglutarate dehydrogenase E1 component: sucA.
(5) [Dihydrolipoyllysine-residue succinyltransferase] S-succinyldihydrolipoyllysine <=> Succinyl-CoA + Enzyme N6-(dihydrolipoyl)lysine. Succinyl-CoA + Enzyme N6-(dihydrolipoyl)lysine <=> CoA + [Dihydrolipoyllysine-residue succinyltransferase] S-succinyldihydrolipoyllysine (R02570, EC 2.3.1.61). Catalysed by 2-oxoglutarate dehydrogenase E2 component (dihydrolipoamide succinyltransferase): sucB (VANGNB10_cI1896c).
(6) Enzyme N6-(dihydrolipoyl)lysine <=> Enzyme N6-(lipoyl)lysine. Enzyme N6-(dihydrolipoyl)lysine + NAD+ <=> Enzyme N6-(lipoyl)lysine + NADH + H+ (R07618, EC 1.8.1.4). Catalysed by dihydrolipoyl dehydrogenase: VANGNB10_cI2392, lpdA (VANGNB10_cI0483).
(7) Succinyl-CoA <=> Succinate. ATP + Succinate + CoA <=> ADP + Orthophosphate + Succinyl-CoA (R00405, EC 6.2.1.5). Catalysed by succinyl-CoA synthetase alpha subunit: sucD (VANGNB10_cI1894c); succinyl-CoA synthetase beta subunit: sucC (VANGNB10_cI1895c).
(8) Succinate <=> Fumarate. Quinone + Succinate <=> Hydroquinone + Fumarate (R02164, EC 1.3.5.1). Catalysed by succinate dehydrogenase flavoprotein subunit: sdhA (VANGNB10_cI1899c); succinate dehydrogenase iron-sulfur subunit: sdhB (VANGNB10_cI1898c); succinate dehydrogenase cytochrome b subunit: sdhC (VANGNB10_cI1901c); succinate dehydrogenase membrane anchor subunit: sdhD (VANGNB10_cI1900c); succinate dehydrogenase flavoprotein subunit: sdhA_frdA (VANGNB10_cI2406); succinate dehydrogenase iron-sulfur subunit: frdB (VANGNB10_cI2407); succinate dehydrogenase subunit C: frdC (VANGNB10_cI2408); succinate dehydrogenase subunit D: frdD (VANGNB10_cI2409).
(9) Fumarate <=> (S)-Malate. (S)-Malate <=> Fumarate + H2O (R01082, EC 4.2.1.2). Catalysed by fumarate hydratase, class I: fumB (VANGNB10_cI1392c).
(10) (S)-Malate <=> Oxaloacetate. (S)-Malate + NAD+ <=> Oxaloacetate + NADH + H+ (R00342, EC 1.1.1.37). Catalysed by malate dehydrogenase: mdh (VANGNB10_cI0308).

Pyruvate oxidation, pyruvate => acetyl-CoA (module M00307, complete in this genome):
(1) Pyruvate + Thiamin diphosphate => 2-(alpha-Hydroxyethyl)thiamine diphosphate. Pyruvate + Thiamin diphosphate <=> 2-(alpha-Hydroxyethyl)thiamine diphosphate + CO2 (R00014, EC 1.2.4.1). Catalysed by pyruvate dehydrogenase E1 component: aceE (VANGNB10_cI0481).
(2) 2-(alpha-Hydroxyethyl)thiamine diphosphate + Enzyme N6-(lipoyl)lysine <=> [Dihydrolipoyllysine-residue acetyltransferase] S-acetyldihydrolipoyllysine + Thiamin diphosphate (R03270, EC 1.2.4.1). Catalysed by pyruvate dehydrogenase E1 component: aceE.
(3) [Dihydrolipoyllysine-residue acetyltransferase] S-acetyldihydrolipoyllysine <=> Acetyl-CoA + Enzyme N6-(dihydrolipoyl)lysine. Acetyl-CoA + Enzyme N6-(dihydrolipoyl)lysine <=> CoA + [Dihydrolipoyllysine-residue acetyltransferase] S-acetyldihydrolipoyllysine (R02569, EC 2.3.1.12). Catalysed by pyruvate dehydrogenase E2 component (dihydrolipoyllysine-residue acetyltransferase): aceF (VANGNB10_cI0482).
- Alternative to steps 1-3: Pyruvate => Acetyl-CoA. Pyruvate + CoA + NAD+ <=> Acetyl-CoA + CO2 + NADH + H+ (R00209, EC 1.2.1.104). Catalysed by pyruvate dehydrogenase E1 component: aceE; dihydrolipoyl dehydrogenase: VANGNB10_cI2392, lpdA; pyruvate dehydrogenase E2 component (dihydrolipoyllysine-residue acetyltransferase): aceF.
(4) Enzyme N6-(dihydrolipoyl)lysine <=> Enzyme N6-(lipoyl)lysine. Reaction R07618 (VANGNB10_cI2392, lpdA), as in step 6 of module M00009.

Further reactions:
- Oxaloacetate => Phosphoenolpyruvate. ATP + Oxaloacetate <=> ADP + Phosphoenolpyruvate + CO2 (R00341, EC 4.1.1.49). Catalysed by phosphoenolpyruvate carboxykinase (ATP): pckA (VANGNB10_cI0151c).

Compounds on the reference map, across all species:
Pyruvate; Acetyl-CoA; 2-Oxoglutarate; Oxaloacetate; Succinate; Thiamin diphosphate; Phosphoenolpyruvate; Succinyl-CoA; Fumarate; (S)-Malate; Citrate; Isocitrate; cis-Aconitate; 2-(alpha-Hydroxyethyl)thiamine diphosphate; Oxalosuccinate; 3-Carboxy-1-hydroxypropyl-ThPP; Enzyme N6-(lipoyl)lysine; Enzyme N6-(dihydrolipoyl)lysine; [Dihydrolipoyllysine-residue succinyltransferase] S-succinyldihydrolipoyllysine; [Dihydrolipoyllysine-residue acetyltransferase] S-acetyldihydrolipoyllysine

Modules complete in this genome:
- Citrate cycle, first carbon oxidation, oxaloacetate => 2-oxoglutarate (M00010)
- Citrate cycle, second carbon oxidation, 2-oxoglutarate => oxaloacetate (M00011)
- Gluconeogenesis, oxaloacetate => fructose-6P (M00003)
- Citrate cycle (TCA cycle, Krebs cycle) (M00009)
- Pyruvate oxidation, pyruvate => acetyl-CoA (M00307)
- Methylcitrate cycle (M00982)

Related pathways:
- Glycolysis / Gluconeogenesis; Ascorbate and aldarate metabolism; Fatty acid biosynthesis; Fatty acid degradation; Oxidative phosphorylation; Arginine biosynthesis; Alanine, aspartate and glutamate metabolism; Valine, leucine and isoleucine degradation; Tyrosine metabolism; D-Amino acid metabolism; Glyoxylate and dicarboxylate metabolism
